A KEGG organism pathway
Organism: Chromobacterium violaceum (Prokaryotes > Bacteria > Betaproteobacteria > Chromobacterium)
The steps and any description are KEGG's general ones. This genome's genes are matched to them by orthology.

Reactions:
* L-4-Hydroxyphenylglycine + L-Arginine + L-Serine => Nocardicin G. 5 ATP + 3 L-4-Hydroxyphenylglycine + L-Arginine + L-Serine + H2O <=> 5 AMP + 5 Diphosphate + Nocardicin G + L-4-Hydroxyphenylglycyl-L-arginine (R10880). Catalysed by MbtH protein: CV_2232.
* L-Aspartate => 4-Phospho-L-aspartate. ATP + L-Aspartate <=> ADP + 4-Phospho-L-aspartate (R00480, EC 2.7.2.4). Catalysed by aspartate kinase: lysC (CV_1018).
* Sulfate => Adenylyl sulfate. ATP + Sulfate <=> Diphosphate + Adenylyl sulfate (R00529, EC 2.7.7.4). Catalysed by sulfate adenylyltransferase subunit 1: cysN (CV_2307); sulfate adenylyltransferase subunit 2: cysD (CV_2306).
* Pyruvate + L-Aspartate 4-semialdehyde => (2S,4S)-4-Hydroxy-2,3,4,5-tetrahydrodipicolinate. L-Aspartate 4-semialdehyde + Pyruvate <=> (2S,4S)-4-Hydroxy-2,3,4,5-tetrahydrodipicolinate + H2O (R10147, EC 4.3.3.7). Catalysed by 4-hydroxy-tetrahydrodipicolinate synthase: dapA (CV_3578), CV_2048.
* (2S,4S)-4-Hydroxy-2,3,4,5-tetrahydrodipicolinate => 2,3,4,5-Tetrahydrodipicolinate. 2,3,4,5-Tetrahydrodipicolinate + NAD+ + H2O <=> (2S,4S)-4-Hydroxy-2,3,4,5-tetrahydrodipicolinate + NADH + H+ (R04198, EC 1.17.1.8). Catalysed by 4-hydroxy-tetrahydrodipicolinate reductase: dapB (CV_1795).
* (2S,4S)-4-Hydroxy-2,3,4,5-tetrahydrodipicolinate => 2,3,4,5-Tetrahydrodipicolinate. 2,3,4,5-Tetrahydrodipicolinate + NADP+ + H2O <=> (2S,4S)-4-Hydroxy-2,3,4,5-tetrahydrodipicolinate + NADPH + H+ (R04199, EC 1.17.1.8). Catalysed by 4-hydroxy-tetrahydrodipicolinate reductase: dapB.

Other genes on the map:
* asd (CV_2768): aspartate-semialdehyde dehydrogenase [K00133; EC 1.2.1.11]
* usg (CV_2767): aspartate-semialdehyde dehydrogenase [K00133; EC 1.2.1.11]

Name of this pathway: Monobactam biosynthesis - Chromobacterium violaceum
KEGG pathway cvi00261
Class: Metabolism > Biosynthesis of other secondary metabolites
